L-cysteine biosynthesis in Blautia obeum

Class: Amino-acid biosynthesis. Proteins placed by automatic annotation (unreviewed entries).

Sub-pathway: L-cysteine from L-serine
Step 2 of 2: cysteine synthase (EC 2.5.1.47). Genes: cysK1 (ROSSTS7063_01172, A0A564T0J3)
  O-acetyl-L-serine + hydrogen sulfide = L-cysteine + acetate [RHEA:14829]
